N(7)-methylguanine-tRNA biosynthesis in Bradyrhizobium rifense

Class: tRNA modification. Proteins placed by automatic annotation (unreviewed entries).

Member: tRNA (guanine(46)-N(7))-methyltransferase (EC 2.1.1.33). Genes: trmB (FXB40_17775, A0A5D3KGG9)
  guanosine(46) in tRNA + S-adenosyl-L-methionine = N(7)-methylguanosine(46) in tRNA + S-adenosyl-L-homocysteine [RHEA:42708]
